# Pinene, camphor and geraniol degradation - Saccharolobus sp. A20
KEGG pathway sula00907
Organism: Saccharolobus sp. A20 (Prokaryotes > Archaea > Thermoproteota > Saccharolobus)
Projected from a reference pathway through KEGG orthologs, so not all of it need apply to this organism.
Class: Metabolism > Metabolism of terpenoids and polyketides

Reactions:
  7-Methyl-3-oxo-6-octenoyl-CoA => 5-Methylhex-4-enoyl-CoA. 7-Methyl-3-oxo-6-octenoyl-CoA + CoA <=> 5-Methylhex-4-enoyl-CoA + Acetyl-CoA (R08091, EC 2.3.1.16). Catalysed by acetyl-CoA acyltransferase: BFU36_06665.
  (2E)-5-Methylhexa-2,4-dienoyl-CoA => 3-Hydroxy-5-methylhex-4-enoyl-CoA. (2E)-5-Methylhexa-2,4-dienoyl-CoA + H2O <=> 3-Hydroxy-5-methylhex-4-enoyl-CoA (R08093, EC 4.2.1.17). Catalysed by enoyl-CoA hydratase: BFU36_09220.
  5-Methyl-3-oxo-4-hexenoyl-CoA => 3-Methylcrotonyl-CoA. 5-Methyl-3-oxo-4-hexenoyl-CoA + CoA <=> 3-Methylcrotonyl-CoA + Acetyl-CoA (R08095, EC 2.3.1.16). Catalysed by acetyl-CoA acyltransferase: BFU36_06665.
  cis-2-Methyl-5-isopropylhexa-2,5-dienoyl-CoA => 3-Hydroxy-2,6-dimethyl-5-methylene-heptanoyl-CoA. cis-2-Methyl-5-isopropylhexa-2,5-dienoyl-CoA + H2O <=> 3-Hydroxy-2,6-dimethyl-5-methylene-heptanoyl-CoA (R06411, EC 4.2.1.17). Catalysed by enoyl-CoA hydratase: BFU36_09220.
  trans-2-Methyl-5-isopropylhexa-2,5-dienoyl-CoA => 3-Hydroxy-2,6-dimethyl-5-methylene-heptanoyl-CoA. trans-2-Methyl-5-isopropylhexa-2,5-dienoyl-CoA + H2O <=> 3-Hydroxy-2,6-dimethyl-5-methylene-heptanoyl-CoA (R06412, EC 4.2.1.17). Catalysed by enoyl-CoA hydratase: BFU36_09220.
